Pathway: Ascorbate and aldarate metabolism - Pectobacterium brasiliense
KEGG pathway pbra00053
Organism: Pectobacterium brasiliense (Prokaryotes > Bacteria > Enterobacteria > Pectobacterium)
The steps and any description are KEGG's general ones. This genome's genes are matched to them by orthology.
Class: Metabolism > Carbohydrate metabolism

## Reactions
- UDP-glucose => UDP-glucuronate. UDP-glucose + H2O + 2 NAD+ <=> UDP-glucuronate + 2 NADH + 2 H+ (R00286, EC 1.1.1.22). Catalysed by UDPglucose 6-dehydrogenase: B5S52_07000.
- Ascorbate => L-Ascorbate 6-phosphate. Protein N(pi)-phospho-L-histidine + Ascorbate <=> Protein histidine + L-Ascorbate 6-phosphate (R07671, EC 2.7.1.194). Catalysed by ascorbate PTS system EIIA or EIIAB component: cmtB (B5S52_03750), B5S52_11880; ascorbate PTS system EIIB component: B5S52_03745, B5S52_11865; ascorbate PTS system EIIC component: B5S52_03740, B5S52_11870.
- L-Ribulose 5-phosphate <=> D-Xylulose 5-phosphate (R05850, EC 5.1.3.4). Catalysed by L-ribulose-5-phosphate 4-epimerase: B5S52_10010.
- D-Glucarate <=> 5-Dehydro-4-deoxy-D-glucarate. D-Glucarate <=> 5-Dehydro-4-deoxy-D-glucarate + H2O (R02752, EC 4.2.1.40). Catalysed by glucarate dehydratase: B5S52_04695.
- 5-Dehydro-4-deoxy-D-glucarate <=> 2-Hydroxy-3-oxopropanoate + Pyruvate. 5-Dehydro-4-deoxy-D-glucarate <=> Pyruvate + 2-Hydroxy-3-oxopropanoate (R02754, EC 4.1.2.20). Catalysed by 2-dehydro-3-deoxyglucarate aldolase: B5S52_04700.
- 2-Hydroxy-3-oxopropanoate + Pyruvate <=> 2-Dehydro-3-deoxy-D-glucarate (R03277, EC 4.1.2.20). Catalysed by 2-dehydro-3-deoxyglucarate aldolase: B5S52_04700.
- D-Glucarate <=> 2-Dehydro-3-deoxy-D-glucarate. D-Glucarate <=> 2-Dehydro-3-deoxy-D-glucarate + H2O (R08056, EC 4.2.1.40). Catalysed by glucarate dehydratase: B5S52_04695.
- D-Galactarate <=> 5-Dehydro-4-deoxy-D-glucarate. D-Galactarate <=> 5-Dehydro-4-deoxy-D-glucarate + H2O (R05608, EC 4.2.1.42). Catalysed by galactarate dehydratase: B5S52_04680; L-talarate/galactarate dehydratase: B5S52_16950.
